Riboflavin/FAD biosynthesis in Acidiplasma sp.

Genome GCF_031201125.1 (Thermoplasmatota); 7 of 12 orthologous groups present.

- ribA, GTP cyclohydrolase II (COG0807; EC 3.5.4.25): RE470_RS03280 (WP_048100958.1, 192 aa)
  GTP + 4 H2O = 2,5-diamino-6-hydroxy-4-(5-phosphoribosylamino)-pyrimidine + formate + 2 phosphate + 3 H(+)
- RibD2, 5-amino-6-(5-phosphoribosylamino)uracil reductase (COG1985; EC 1.1.1.193): RE470_RS02240 (WP_048102481.1, 189 aa)
  5-amino-6-(5-phospho-D-ribitylamino)uracil + NADP(+) = 5-amino-6-(5-phospho-D-ribosylamino)uracil + NADPH + H(+)
- RibB, 3,4-dihydroxy-2-butanone 4-phosphate synthase (COG0108; EC 4.1.99.12): RE470_RS02250 (WP_048102484.1, 223 aa)
  D-ribulose 5-phosphate = (2S)-2-hydroxy-3-oxobutyl phosphate + formate + H(+)
- RibE, 6,7-dimethyl-8-ribityllumazine synthase (COG0054; EC 2.5.1.78): RE470_RS02260 (WP_048102486.1, 139 aa)
  (2S)-2-hydroxy-3-oxobutyl phosphate + 5-amino-6-(D-ribitylamino)uracil = 6,7-dimethyl-8-(1-D-ribityl)lumazine + phosphate + 2 H2O + H(+)
- RibCA, Archaeal riboflavin synthase (COG1731; EC 2.5.1.9): RE470_RS02255 (WP_048102485.1, 162 aa)
  2 6,7-dimethyl-8-(1-D-ribityl)lumazine + H(+) = 5-amino-6-(D-ribitylamino)uracil + riboflavin
- RifK, Archaeal riboflavin kinase (COG1339; EC 2.7.1.161): RE470_RS00880 (WP_048101257.1, 220 aa)
  riboflavin + CTP = CDP + FMN + H(+)
- RibL, FAD synthase (COG0615; EC 2.7.7.2): RE470_RS02705 (WP_048102270.1, 139 aa)
  FMN + ATP + H(+) = FAD + diphosphate
Not found in this genome: gch3 (COG2429), ArfB (COG1402), RibD1 (COG0117), RibC (COG0307), RibF1 (COG0196)
